L-tryptophan degradation via kynurenine pathway in Thetidibacter halocola

Class: Amino-acid degradation. Proteins placed by automatic annotation (unreviewed entries).

Sub-pathway: L-kynurenine from L-tryptophan
Step 1 of 2: tryptophan 2,3-dioxygenase (EC 1.13.11.11). Genes: kynA (KB874_03250, A0A8J7W931)
  L-tryptophan + O2 = N-formyl-L-kynurenine [RHEA:24536]
